Protein homeostasis > protein quality control > smallHsp holdase chaperone activities > class-M-II protein
Cucumis sativus L., MapMan bin assignment (PLAZA 5.0)

Identifier: 19.1.8.9
Parent bin: Protein homeostasis > protein quality control > smallHsp holdase chaperone activities

Genes assigned to this bin (1):
- CsaV3_4G001560
